Organism: Trochodendron aralioides
Source: MapMan bin assignment (PLAZA 5.0)

Biosynthesis (15):
TAR365G1007, TAR374G1234, TAR375G0556, TAR381G0605, TAR381G0743, TAR383G0123, TAR622G1441, TAR625G0779, TAR626G0464, TAR627G0681, TAR628G1299, TAR629G2488, TAR629G2575, TAR636G1353, TAR636G1765

Perception and signal transduction (16):
TAR362G0290, TAR362G0410, TAR365G0825, TAR371G0673, TAR374G1383, TAR381G0906, TAR622G0460, TAR622G1258, TAR627G1196, TAR628G0756, TAR629G0570, TAR629G2741, TAR629G2987, TAR633G0973, TAR633G1115, TAR636G1304

Modification and degradation (22):
TAR636G1459, TAR626G0908, TAR636G1762, TAR369G0740, TAR636G1873, TAR513G0001, TAR365G1032, TAR628G1691, TAR381G1533, TAR383G0538, TAR633G2796, TAR633G1820, TAR633G1971, TAR362G0803, TAR383G0735, TAR633G1033, TAR624G1020, TAR627G0511, TAR633G0641, TAR636G2371, TAR633G0782, TAR626G1510

Transport (1):
TAR374G0300

MapMan bin: Phytohormone action > gibberellin
Identifier: 11.6
Parent bin: Phytohormone action
Child terms with annotated genes: Phytohormone action > gibberellin > biosynthesis (15); Phytohormone action > gibberellin > perception and signal transduction (16); Phytohormone action > gibberellin > modification and degradation (22); Phytohormone action > gibberellin > transport (1)
